External stimuli response > light > UV-A/blue light > phototropin-mediated photoperception > regulator kinase (BLUS)
Dioscorea dumetorum, MapMan bin assignment (PLAZA 5.0)

Identifier: 26.1.2.2.2
Parent bin: External stimuli response > light > UV-A/blue light > phototropin-mediated photoperception

Genes assigned to this bin (2):
- DDU002G0046
- DDU258G0055
